Pentose and glucuronate interconversions - Candidatus Thiothrix sulfatifontis
KEGG pathway tsj00040
Organism: Candidatus Thiothrix sulfatifontis (Prokaryotes > Bacteria > other Gammaproteobacteria > Thiothrix)
Derived from the reference map by orthology, which does not show that the pathway is active here.
Only part of this genome's gene assignments is listed here.
Class: Metabolism > Carbohydrate metabolism

Reactions
D-Glucose 1-phosphate => UDP-glucose. UTP + D-Glucose 1-phosphate <=> Diphosphate + UDP-glucose (R00289, EC 2.7.7.9). Catalysed by UTP--glucose-1-phosphate uridylyltransferase: galU (L3K52_12795).
D-Ribulose 5-phosphate <=> D-Xylulose 5-phosphate (R01529, EC 5.1.3.1). Catalysed by ribulose-phosphate 3-epimerase: rpe (L3K52_15085).
